Organism: Homo sapiens
Category: Drug Action

Description
Medrysone is a glucocorticoid used in the treatment of various ocular inflammatory or allergic conditions. As medrysone is a glucocorticoid, its mechanism of action is that of the glucocorticoid response element of influencing COX-2/prostaglandin G/H synthase 2 suppression and lipocortin/annexin induction. By binding to the glucocorticoid receptor, it influences transcription factors AP-1 and NF-kB to block the transcription of COX-2/prostaglandin G/H synthase 2 which reduces the amount of prostanoids being produced from arachidonic acid. Prostanoids such as PGI2 and thromboxane A2 influence the effects of inflammation through vasoconstriction/dilation, pain sensitivity, and platelet aggregation. Medrysone also affects the promoter of annexin-1, an important inflammatory protein as it affects leukocytes and blocks phospholipase A2 which reduces the amount of arachidonic acid being cleaved from the phospholipid bilayer. Reducing the amount of arachidonic acid formed further decreases the concentrations of prostanoids mentioned calming inflammation.

Reactions among these elements
1. Arachidonic acid + 2 Oxygen => Prostaglandin G2; catalysed by Prostaglandin G/H synthase 1 (PTGS1), Prostaglandin G/H synthase 2 (PTGS2)
2. Prostaglandin G2 => Prostaglandin H2 + Water; catalysed by Prostaglandin G/H synthase 1 (PTGS1), Prostaglandin G/H synthase 2 (PTGS2)
3. Prostaglandin H2 => Prostaglandin F2a; catalysed by Aldo-keto reductase family 1 member C3 (AKR1C3)
4. Prostaglandin H2 => Thromboxane A2; catalysed by Thromboxane-A synthase  (TBXAS1)
5. Prostaglandin H2 => Prostaglandin I2; catalysed by Prostacyclin synthase (PTGIS)
6. Prostaglandin H2 => Prostaglandin E2; catalysed by Prostaglandin E synthase (PTGES)
7. Prostaglandin E2 + NADPH => Prostaglandin F2a + NADP; catalysed by Carbonyl reductase [NADPH] 1 (CBR1)
8. Prostaglandin H2 => Prostaglandin D2; catalysed by Prostaglandin-H2 D-isomerase (PTGDS)
9. Prostaglandin D2 + NADPH => 11-Epi-PGF2a + NADP; catalysed by Aldo-keto reductase family 1 member C3 (AKR1C3)
10. Arachidonic acid => Prostaglandin G2; catalysed by Prostaglandin G/H synthase 1 (PTGS1), Prostaglandin G/H synthase 2 (PTGS2)
11. Arachidonic acid => Prostaglandin H2; catalysed by Prostaglandin G/H synthase 1 (PTGS1), Prostaglandin G/H synthase 2 (PTGS2)

Proteins
Glucocorticoid receptor (NR3C1, P04150); Transcription factor AP-1 (JUN, P05412); Prostaglandin G/H synthase 2 (PTGS2, P35354); Annexin A1 (ANXA1, P04083); Cytosolic phospholipase A2 (PLA2G4A, P47712); Prostaglandin G/H synthase 1 (PTGS1, P23219); Thromboxane-A synthase (TBXAS1, P24557); Prostacyclin synthase (PTGIS, Q16647); Prostaglandin E synthase (PTGES, O14684); Prostaglandin-H2 D-isomerase (PTGDS, P41222); Aldo-keto reductase family 1 member C3 (AKR1C3, P42330); Carbonyl reductase [NADPH] 1 (CBR1, P16152); Heat shock protein HSP 90-alpha (HSP90AA1, P07900); Heat shock 70 kDa protein 1A/1B (HSPA1A, P08107); Peptidyl-prolyl cis-trans isomerase FKBP4 (FKBP4, Q02790); Phospholipase A2 (PLA2G1B, P04054)

Genes in the diagram
NFKB1

Compounds and other labels in the diagram
11-Epi-PGF2a; Acceptor; Activation; Arachidonic acid; Calcium; Glutathione; Inhibition; Linoleic acid; LysoPC(18:0/0:0); Medrysone; NADP; NADPH; Oxygen; PC(18:0/20:4(5Z,8Z,11Z,14Z)); Promoter; Prostaglandin D2; Prostaglandin E2; Prostaglandin F2a; Prostaglandin G2; Prostaglandin H2; Prostaglandin I2; Protein; Reduced acceptor; Thromboxane A2; Translocates; Water

References
PMID 29126136, PMID 6336597, PMID 11752352, PMID 15634032, PMID 2512924, PMID 1907252, PMID 1734857, PMID 8181472, PMID 8473346, PMID 1380156, PMID 1714723, PMID 1730669, PMID 7925341, PMID 8185632, PMID 11281454

Pathway: Medrysone Action Pathway (SMP0126256, PW127845)